MapMan bin: RNA processing > organelle machinery > RNA modification > C-to-U RNA editing > PPR-type RNA editing factor activities > RNA editing factor (DOT4)
Species: Ananas comosus
Database: MapMan bin assignment (PLAZA 5.0)
Identifier: 16.11.3.3.4.59
Parent bin: RNA processing > organelle machinery > RNA modification > C-to-U RNA editing > PPR-type RNA editing factor activities

Genes assigned to this bin (1):
- Aco010005
